MapMan bin: Phytohormone action > salicylic acid > perception and signal transduction > receptor protein (NPR3/4)
Species: Eucalyptus grandis
Database: MapMan bin assignment (PLAZA 5.0)
Identifier: 11.8.2.1
Parent bin: Phytohormone action > salicylic acid > perception and signal transduction

Genes assigned to this bin (2):
- LOC104442334 (BTB/POZ domain and ankyrin repeat-containing protein NPR1)
- LOC104444621 (BTB/POZ domain and ankyrin repeat-containing protein NPR1)
